AGORA2 Collinsella aerofaciens ERR2230140: Vitamin B2 metabolism
Organism: Collinsella aerofaciens ERR2230140
3 reactions and 2 genes.

1. GTP diphosphokinase (GTPDPK), EC 2.7.6.5
   ATP + GTP → AMP + Guanosine 3-diphosphate 5-triphosphate + H+  (cytosol)
   Genes: ERR2230140.contigs.RAST.CDS.331

2. Riboflavin Kinase (RBFK), EC 2.7.1.26
   ATP + Riboflavin → ADP + FMN + H+  (cytosol)
   Genes: ERR2230140.contigs.RAST.CDS.1399 and ERR2230140.contigs.RAST.CDS.1399

3. FMN Adenylyltransferase (FMNAT), EC 2.7.7.2
   ATP + FMN + H+ → FAD + Diphosphate  (cytosol)
   Genes: ERR2230140.contigs.RAST.CDS.1399 and ERR2230140.contigs.RAST.CDS.1399